Pathway: Pyruvate metabolism - Anaplasma platys
KEGG pathway aplt00620
Organism: Anaplasma platys (Prokaryotes > Bacteria > Alphaproteobacteria > Anaplasma)
The steps and any description are KEGG's general ones. This genome's genes are matched to them by orthology.
Class: Metabolism > Carbohydrate metabolism

Pyruvate oxidation, pyruvate => acetyl-CoA (module M00307, complete in this genome):
1. Pyruvate + Thiamin diphosphate => 2-(alpha-Hydroxyethyl)thiamine diphosphate. Pyruvate + Thiamin diphosphate <=> 2-(alpha-Hydroxyethyl)thiamine diphosphate + CO2 (R00014, EC 1.2.4.1). Catalysed by pyruvate dehydrogenase E1 component subunit alpha: acoA (ANPL_00545); pyruvate dehydrogenase E1 component subunit beta: bfmBAB (ANPL_04475).
2. 2-(alpha-Hydroxyethyl)thiamine diphosphate + Enzyme N6-(lipoyl)lysine <=> [Dihydrolipoyllysine-residue acetyltransferase] S-acetyldihydrolipoyllysine + Thiamin diphosphate (R03270, EC 1.2.4.1). Catalysed by pyruvate dehydrogenase E1 component subunit alpha: acoA; pyruvate dehydrogenase E1 component subunit beta: bfmBAB.
3. [Dihydrolipoyllysine-residue acetyltransferase] S-acetyldihydrolipoyllysine <=> Acetyl-CoA + Enzyme N6-(dihydrolipoyl)lysine. Acetyl-CoA + Enzyme N6-(dihydrolipoyl)lysine <=> CoA + [Dihydrolipoyllysine-residue acetyltransferase] S-acetyldihydrolipoyllysine (R02569, EC 2.3.1.12). Catalysed by pyruvate dehydrogenase E2 component (dihydrolipoyllysine-residue acetyltransferase): pdhC (ANPL_04320).
* Alternative to steps 1-3: Pyruvate => Acetyl-CoA. Pyruvate + CoA + NAD+ <=> Acetyl-CoA + CO2 + NADH + H+ (R00209, EC 1.2.1.104). Catalysed by pyruvate dehydrogenase E1 component subunit alpha: acoA; pyruvate dehydrogenase E1 component subunit beta: bfmBAB; dihydrolipoyl dehydrogenase: lpd3 (ANPL_01655), lpdG (ANPL_03855); pyruvate dehydrogenase E2 component (dihydrolipoyllysine-residue acetyltransferase): pdhC.
4. Enzyme N6-(dihydrolipoyl)lysine <=> Enzyme N6-(lipoyl)lysine. Enzyme N6-(dihydrolipoyl)lysine + NAD+ <=> Enzyme N6-(lipoyl)lysine + NADH + H+ (R07618, EC 1.8.1.4). Catalysed by dihydrolipoyl dehydrogenase: lpd3, lpdG.

CAM (Crassulacean acid metabolism), light (module M00169, complete in this genome):
1. (S)-Malate <=> Pyruvate + CO2. (S)-Malate + NADP+ <=> Pyruvate + CO2 + NADPH + H+ (R00216, EC 1.1.1.40). Catalysed by malate dehydrogenase (oxaloacetate-decarboxylating)(NADP+): tme (ANPL_00370).
2. Pyruvate <=> Phosphoenolpyruvate. ATP + Pyruvate + Orthophosphate <=> AMP + Phosphoenolpyruvate + Diphosphate (R00206, EC 2.7.9.1). Catalysed by pyruvate, orthophosphate dikinase: ANPL_00880.

Further reactions:
* Oxaloacetate <=> (S)-Malate. (S)-Malate + NAD+ <=> Oxaloacetate + NADH + H+ (R00342, EC 1.1.1.37). Catalysed by malate dehydrogenase: mdh (ANPL_02290).
* (S)-Malate <=> Fumarate. (S)-Malate <=> Fumarate + H2O (R01082, EC 4.2.1.2). Catalysed by fumarate hydratase, class II: fumC (ANPL_01080).

Modules complete in this genome:
* Pyruvate oxidation, pyruvate => acetyl-CoA (M00307)
* CAM (Crassulacean acid metabolism), light (M00169)
